Organism: Providencia stuartii. Proteins placed by automatic annotation (unreviewed entries).

Sub-pathway: iminoaspartate from L-aspartate (dehydrogenase route)
Step 1 of 1: aspartate dehydrogenase (EC 1.4.1.21). Genes: nadX (A3Q29_14150, A0A1S1HSR6)
  L-aspartate + NADP(+) + H2O = oxaloacetate + NH4(+) + NADPH + H(+) [RHEA:11784]
  L-aspartate + NAD(+) + H2O = oxaloacetate + NH4(+) + NADH + H(+) [RHEA:11788]

Sub-pathway: iminoaspartate from L-aspartate (oxidase route)
Step 1 of 1: L-aspartate oxidase (EC 1.4.3.16). Genes: A3Q29_11425 (A0A1S1HLT1)
  L-aspartate + O2 = iminosuccinate + H2O2 [RHEA:25876]

Sub-pathway: nicotinate D-ribonucleotide from nicotinate
Step 1 of 1: nicotinate phosphoribosyltransferase (EC 6.3.4.21). Genes: pncB (A3Q29_00775, A0A1S1HUG8)
  5-phospho-alpha-D-ribose 1-diphosphate + nicotinate + ATP + H2O = nicotinate beta-D-ribonucleotide + ADP + phosphate + diphosphate [RHEA:36163]

Sub-pathway: quinolinate from iminoaspartate
Step 1 of 1: quinolinate synthase (EC 2.5.1.72). Genes: nadA (A3Q29_01660, A0A1S1I0C2)
  iminosuccinate + dihydroxyacetone phosphate = quinolinate + phosphate + 2 H2O + H(+) [RHEA:25888]

Sub-pathway: nicotinate D-ribonucleotide from quinolinate
Step 1 of 1: nicotinate-nucleotide diphosphorylase (carboxylating) (EC 2.4.2.19). Genes: A3Q29_12810 (A0A1S1HUU9)
  nicotinate beta-D-ribonucleotide + CO2 + diphosphate = quinolinate + 5-phospho-alpha-D-ribose 1-diphosphate + 2 H(+) [RHEA:12733]

Sub-pathway: deamido-NAD(+) from nicotinate D-ribonucleotide
Step 1 of 1: nicotinate-nucleotide adenylyltransferase (EC 2.7.7.18). Genes: nadD (A3Q29_02000, A0A1S1HXH0)
  nicotinate beta-D-ribonucleotide + ATP + H(+) = deamido-NAD(+) + diphosphate [RHEA:22860]

Pathway: NAD(+) biosynthesis (cofactor biosynthesis) in Providencia stuartii.
